Organism: Vidua chalybeata. Proteins placed by automatic annotation (unreviewed entries).

Sub-pathway: (R)-noradrenaline from dopamine
Step 1 of 1: dopamine beta-monooxygenase (EC 1.14.17.1). Genes: Dbh (VIDCHA_R09646, A0A851L2A6)
  dopamine + 2 L-ascorbate + O2 = (R)-noradrenaline + 2 monodehydro-L-ascorbate radical + H2O [RHEA:19117]

Pathway: (R)-noradrenaline biosynthesis (catecholamine biosynthesis) in Vidua chalybeata.
